Organism: Zoysia japonica ssp. nagirizaki
Source: MapMan bin assignment (PLAZA 5.0)

Genes assigned to this bin (14):
Zjn_sc00031.1.g02870.1.sm.mkhc, Zjn_sc00022.1.g07170.1.am.mk, Zjn_sc00140.1.g00070.1.sm.mkhc, Zjn_sc00037.1.g03470.1.sm.mkhc, Zjn_sc00037.1.g03630.1.sm.mkhc, Zjn_sc00017.1.g01250.1.sm.mkhc, Zjn_sc00071.1.g01080.1.sm.mkhc, Zjn_sc00045.1.g03060.1.am.mkhc, Zjn_sc00037.1.g01270.1.sm.mkhc, Zjn_sc00045.1.g03190.1.sm.mkhc, Zjn_sc00037.1.g02320.1.sm.mkhc, Zjn_sc00007.1.g10850.1.am.mk, Zjn_sc00028.1.g01170.1.am.mk, Zjn_sc00063.1.g03100.1.sm.mkhc

MapMan bin: Enzyme classification > EC_1 oxidoreductases > EC_1.2 oxidoreductase acting on aldehyde or oxo group of donor
Identifier: 50.1.2
Parent bin: Enzyme classification > EC_1 oxidoreductases
